Pathway: Human papillomavirus infection - Colobus angolensis palliatus (Angola colobus)
KEGG pathway cang05165
Organism: Colobus angolensis palliatus (Angola colobus) (Eukaryotes > Animals > Mammals > Primates)
Projected from a reference pathway through KEGG orthologs, so not all of it need apply to this organism.
Class: Human Diseases > Infectious disease: viral

Interactions and regulation (reference wiring, genes placed by orthology)
  WNT1 group (WNT1, WNT2B, WNT2, WNT3, WNT3A, WNT4, WNT5B, WNT5A, WNT6, WNT7B, WNT7A, WNT8A, WNT8B, WNT9B, WNT10A, WNT10B, WNT11, WNT16) activates FZD7 group (FZD7, FZD1, FZD2, FZD3, FZD4, FZD5, FZD8, FZD6, FZD9, FZD10).
  FZD7 group activates DVL3/DVL1/DVL2.
  DVL3/DVL1/DVL2 inhibits GSK3B.
  The complex of GSK3B + AXIN1/AXIN2 + APC/APC2 inhibits CTNNB1.
  The complex of PARD6A/105502368 [PARD6]/105502369 [PARD6] + PRKCI/PRKCZ + CDC42 + PARD3 binds the complex of MAGI1 + PTEN.
  UBE3A inhibits the complex of CRB3 + PATJ + PALS1, the complex of MAGI1 + PTEN and the complex of SCRIB + DLG1/DLG2/DLG3 + LLGL2/LLGL1.
  TLR3 activates TICAM1.
  TICAM1 activates TRAF3.
  TRAF3 activates the complex of IKBKE + TBK1.
  The complex of IKBKE + TBK1 activates IRF3.
  IRF3 induces expression of IFNB1.
  UBE3A activates CTNNB1.
  CTNNB1 binds TERT.
  TERT binds TCF7/TCF7L1/TCF7L2.
  CREBBP/EP300 activates TP53.
  TADA3 activates TP53.
  VWF group (VWF, THBS1, COMP, THBS3, THBS4, FN1, COL1A2, COL1A1, COL2A1, COL4A2, COL4A1, COL4A5, COL4A4, COL4A3, COL4A6, COL6A3, COL6A6, COL6A5, COL6A2, COL6A1, COL9A3, COL9A2, COL9A1, LAMA2, LAMA1, LAMA5, LAMA3, LAMA4, LAMB1, LAMB2, LAMB3, LAMB4, LAMC2, LAMC3, CHAD, RELN, SPP1, VTN, TNXB, TNC, TNN, TNR, IBSP, 105505750 [COL6A], 105511892 [LAMC1]) activates the complex of ITGA1 group (ITGA1, ITGA2, ITGA2B, ITGA3, ITGA4, ITGA5, ITGA6, ITGA7, ITGA8, ITGA9, ITGA10, ITGA11, ITGAV) + ITGB1 group (ITGB1, ITGB3, ITGB4, ITGB5, ITGB6, ITGB7, ITGB8) + PTK2.
  TNF activates TNFRSF1A.
  FASLG activates FAS.
  FAS activates FADD.
  FADD activates CASP8.
  CASP8 activates CASP3.
  TRADD activates FADD.
  PTK2 activates PXN.
  PTEN inhibits Phosphatidylinositol-3,4,5-trisphosphate.
  Phosphatidylinositol-3,4,5-trisphosphate activates AKT1/AKT2/AKT3.
  AKT1/AKT2/AKT3 inhibits the complex of TSC1 + TSC2 and FOXO1.
  AKT1/AKT2/AKT3 inhibits BAD and GSK3B by phosphorylation.
  AKT1/AKT2/AKT3 activates IKBKG/CHUK/IKBKB and MDM2 by phosphorylation.
  AKT1/AKT2/AKT3 indirectly activates VEGFA.
  The complex of TSC1 + TSC2 inhibits RHEB.
  RHEB activates MTOR.
  MTOR activates RPS6KB2/RPS6KB1 by phosphorylation.
  MTOR inhibits EIF4EBP1 by phosphorylation.
  IKBKG/CHUK/IKBKB indirectly activates NFKB1/RELA.
  GSK3B inhibits CCND1 by phosphorylation.
  FOXO1 induces expression of CDKN1B and CDKN1A.
  CDKN1A inhibits the complex of CDK2 + CCNE2/CCNE1.
  The complex of CDK2 + CCNE2/CCNE1 activates RB1/RBL1/RBL2.
  RB1/RBL1/RBL2 dissociates from E2F1.
  E2F1 induces expression of CCNA1/CCNA2 and CCNE2/CCNE1.
  CDKN1B inhibits the complex of CDK4/CDK6 + CCND1/CCND2/CCND3 and the complex of CDK2 + CCNE2/CCNE1.
  The complex of CDK4/CDK6 + CCND1/CCND2/CCND3 activates RB1/RBL1/RBL2.
  MDM2 inhibits TP53.
  UBE3A inhibits the complex of TSC1 + TSC2 by phosphorylation.
  PPP2CB group (PPP2CB, PPP2CA, PPP2R1B, PPP2R1A, PPP2R2B, PPP2R2C, PPP2R2D, PPP2R2A, PPP2R3C, PPP2R3B, PPP2R3A, PPP2R5A, PPP2R5B, PPP2R5C, PPP2R5D, PPP2R5E) inhibits AKT1/AKT2/AKT3.
  UBE3A inhibits TP53.
  TP53 induces expression of CDKN1B and CDKN1A.
  PSMC1/105520594 [PSMC1]/105520745 [PSMC1] activates RB1/RBL1/RBL2.
  PDGFRB activates PIK3CD group (PIK3CD, PIK3CB, PIK3CA, PIK3R2, PIK3R3, PIK3R1) and GRB2.
  PIK3CD group activates Phosphatidylinositol-3,4,5-trisphosphate.
  GRB2 activates SOS1/SOS2.
  SOS1/SOS2 activates HRAS group (HRAS, KRAS, NRAS, 105504520 [NRAS]).
  HRAS group activates RAF1.
  RAF1 activates MAP2K1/MAP2K2 by phosphorylation.
  MAP2K1/MAP2K2 activates MAPK3/MAPK1 by phosphorylation.
  EGF activates EGFR.
  EGFR activates GRB2.
  EGFR induces expression of PTGS2.
  EGFR indirectly activates PIK3CD group.
  PTGS2 activates Prostaglandin E2.
  ATP6V1A group (ATP6V1A, ATP6V1B2, ATP6V1B1, ATP6V1C1, ATP6V1C2, ATP6V1D, ATP6V1E2, ATP6V1E1, ATP6V1F, ATP6V1G3, ATP6V1G2, ATP6V1G1, ATP6V1H, ATP6V0A1, ATP6V0A4, TCIRG1, ATP6V0D1, ATP6V0D2, ATP6V0E2, ATP6V0E1, ATP6V0C, ATP6V0B, ATP6AP1, 105514079 [ATPeV1E], 105520534 [ATPeV1E], 105522491 [ATPeV1G], 105516295 [ATPeV0A], 105523662 [ATPeV0C], 105524938 [ATPeV0C]) inhibits EGFR.
  UBE3A inhibits NFX1.
  NFX1 represses expression of TERT.
  The complex of HDAC2/HDAC1 + CHD4 inhibits IRF1.
  IRF1 induces expression of IFNB1.
  Prostaglandin E2 activates PTGER4.
  PTGER4 activates 105506399 [GNAS]/105506400 [GNAS].
  105506399 [GNAS]/105506400 [GNAS] indirectly activates 3',5'-Cyclic AMP.
  3',5'-Cyclic AMP activates PRKACG/PRKACA/PRKACB.
  PRKACG/PRKACA/PRKACB activates CREB1 group (CREB1, CREB3L4, CREB3L2, CREB3L3, CREB3, CREB3L1, CREB5).
  PRKACG/PRKACA/PRKACB inhibits BAX by phosphorylation.
  CREB1 group induces expression of PTGER4.
  IFNA8 group (IFNA8, IFNA2, IFNA14, IFNB1, 105503436 [IFNA], 105503440 [IFNA], 105503441 [IFNA], 105503442 [IFNA], 105503445 [IFNA], 105503446 [IFNA], 105503447 [IFNA], 105503449 [IFNA]) activates the complex of IFNAR1 + IFNAR2.
  The complex of IFNAR1 + IFNAR2 activates STAT2.
  The complex of IFNAR1 + IFNAR2 binds JAK1 and TYK2.
  STAT2 binds STAT1.
  STAT1 binds STAT2.
  IRF9 binds the complex of STAT1 + STAT2.
  The complex of STAT1 + STAT2 induces expression of EIF2AK2, OASL, MX2/MX1 and ISG15.
  JAG1 activates NOTCH1 group (NOTCH1, NOTCH2, NOTCH3, NOTCH4).
  RFNG/LFNG/MFNG inhibits NOTCH1 group.
  The complex of NFX1 + PSEN1 indirectly induces expression of NOTCH1 group.
  The complex of NOTCH1 group + RBPJL/RBPJ + MAML2/MAML3/MAML1 induces expression of HES1/HES6 and HEY1/HEY2/HEYL.

Genes
  WNT2B (105505351): protein Wnt-2b isoform X1 [K00182]
  WNT2 (105508518): protein Wnt-2 [K00182]
  WNT3 (105520280): proto-oncogene Wnt-3 [K00312]
  WNT3A (105524998): protein Wnt-3a [K00312]
  WNT4 (105505976): protein Wnt-4 [K00408]
  WNT5B (105503903): protein Wnt-5b isoform X1 [K00444]
  WNT5A (105515434): protein Wnt-5a isoform X1 [K00444]
  WNT6 (105504714): protein Wnt-6 [K00445]
  WNT7B (105506562): protein Wnt-7b [K00572]
  WNT7A (105517901): protein Wnt-7a [K00572]
  WNT8A (105506967): protein Wnt-8a [K00714]
  WNT8B (105507141): protein Wnt-8b [K00714]
  PKM (105520216): pyruvate kinase PKM [K00873; EC 2.7.1.40]
  105522194: pyruvate kinase PKM isoform X1 [K00873; EC 2.7.1.40]
  PIK3CD (105507333): phosphatidylinositol 4,5-bisphosphate 3-kinase catalytic subunit delta isoform [K00922; EC 2.7.1.153]
  PIK3CB (105523405): phosphatidylinositol 4,5-bisphosphate 3-kinase catalytic subunit beta isoform [K00922; EC 2.7.1.153]
  PIK3CA (105523708): phosphatidylinositol 4,5-bisphosphate 3-kinase catalytic subunit alpha isoform [K00922; EC 2.7.1.153]
  WNT9B (105520282): protein Wnt-9b [K01064]
  PTEN (105509510): phosphatidylinositol 3,4,5-trisphosphate 3-phosphatase and dual-specificity protein phosphatase PTEN [K01110; EC 3.1.3.16, 3.1.3.48, 3.1.3.67]
  WNT10A (105504785): protein Wnt-10a [K01357]
  WNT10B (105507641): protein Wnt-10b [K01357]
  WNT11 (105511852): protein Wnt-11 [K01384]
  WNT16 (105508531): protein Wnt-16 [K01558]
  APC (105523472): adenomatous polyposis coli protein isoform X1 [K02085]
  APC2 (105527685): adenomatous polyposis coli protein 2 [K02085]
  CDK4 (105500487): cyclin-dependent kinase 4 isoform X1 [K02089; EC 2.7.11.22]
  CDK6 (105521035): cyclin-dependent kinase 6 [K02091; EC 2.7.11.22]
  CTNNB1 (105518088): catenin beta-1 isoform X1 [K02105]
  ATP6V1H (105508692): V-type proton ATPase subunit H isoform X1 [K02144]
  ATP6V1A (105510755): V-type proton ATPase catalytic subunit A [K02145; EC 7.1.2.2]
  ATP6V0D1 (105504569): V-type proton ATPase subunit d 1 isoform X1 [K02146]
  ATP6V0D2 (105508257): V-type proton ATPase subunit d 2 [K02146]
  ATP6V1B2 (105510161): V-type H+-transporting ATPase subunit B [K02147]
  ATP6V1B1 (105514073): V-type H+-transporting ATPase subunit B [K02147]
  ATP6V1C1 (105504039): V-type H+-transporting ATPase subunit C [K02148]
  ATP6V1C2 (105525375): V-type H+-transporting ATPase subunit C [K02148]
  ATP6V1D (105517245): V-type H+-transporting ATPase subunit D [K02149]
  ATP6V1E2 (105507518): V-type H+-transporting ATPase subunit E [K02150]
  105514079: V-type H+-transporting ATPase subunit E [K02150]
  ATP6V1E1 (105514352): V-type H+-transporting ATPase subunit E [K02150]
  105520534: V-type H+-transporting ATPase subunit E [K02150]
  ATP6V1F (105510007): V-type H+-transporting ATPase subunit F [K02151]
  ATP6V1G3 (105504301): V-type H+-transporting ATPase subunit G [K02152]
  ATP6V1G2 (105513724): V-type H+-transporting ATPase subunit G [K02152]
  ATP6V1G1 (105517539): V-type H+-transporting ATPase subunit G [K02152]
  105522491: V-type H+-transporting ATPase subunit G [K02152]
  ATP6V0E2 (105511301): V-type H+-transporting ATPase subunit e [K02153]
  ATP6V0E1 (105515853): V-type H+-transporting ATPase subunit e [K02153]
  ATP6V0A1 (105503007): V-type proton ATPase 116 kDa subunit a isoform 1 [K02154]
  ATP6V0A4 (105511394): V-type proton ATPase 116 kDa subunit a isoform 4 [K02154]
  TCIRG1 (105512072): V-type proton ATPase 116 kDa subunit a isoform 3 [K02154]
  105516295: V-type proton ATPase 116 kDa subunit a isoform 2 [K02154]
  105523662: LOW QUALITY PROTEIN: V-type proton ATPase 16 kDa proteolipid subunit-like [K02155]
  105524938: V-type proton ATPase 16 kDa proteolipid subunit-like [K02155]
  ATP6V0C (105526405): V-type proton ATPase 16 kDa proteolipid subunit [K02155]
  AXIN1 (105524707): axin-1 [K02157]
  BAD (105512212): bcl2-associated agonist of cell death [K02158]
  BAX (105514789): apoptosis regulator BAX isoform X1 [K02159]
  CASP3 (105524344): caspase-3 [K02187; EC 3.4.22.56]
  CDK2 (105500566): cyclin-dependent kinase 2 isoform X1 [K02206; EC 2.7.11.22]
  FZD2 (105510410): frizzled-2 [K02235]
  FZD3 (105513645): frizzled-3 [K02329]
  DVL3 (105514470): segment polarity protein dishevelled homolog DVL-3 isoform X1 [K02353]
  DVL1 (105522019): segment polarity protein dishevelled homolog DVL-1 isoform X1 [K02353]
  DVL2 (105523586): segment polarity protein dishevelled homolog DVL-2 isoform X1 [K02353]
  FZD4 (105509307): frizzled-4 [K02354]
  FADD (105512314): FAS-associated death domain protein [K02373]
  FZD5 (105517355): frizzled-5 [K02375]
  FZD8 (105521864): frizzled-8 [K02375]
  FZD6 (105503962): frizzled-6 isoform X1 [K02376]
  FZD7 (105517398): frizzled-7 [K02432]
  FZD1 (105521875): frizzled-1 [K02432]
  NFKB1 (105512675): nuclear factor NF-kappa-B p105 subunit [K02580]
  NOTCH1 (105522807): neurogenic locus notch homolog protein 1 [K02599]
  TCF7 (105518212): LOW QUALITY PROTEIN: transcription factor 7 [K02620]
  PIK3R2 (105500411): phosphatidylinositol 3-kinase regulatory subunit beta [K02649]
  PIK3R3 (105515019): phosphatidylinositol 3-kinase regulatory subunit gamma isoform X1 [K02649]
  PIK3R1 (105524169): phosphatidylinositol 3-kinase regulatory subunit alpha isoform X1 [K02649]
  HRAS (105503192): GTPase HRas isoform X1 [K02833]
  FZD9 (105503772): frizzled-9 [K02842]
  FZD10 (105525538): frizzled-10 [K02842]
  PSMC1 (105517297): 26S protease regulatory subunit 4 [K03062]
  105520594: 26S protease regulatory subunit 4-like [K03062]
  105520745: 26S protease regulatory subunit 4 [K03062]
  GSK3B (105510739): glycogen synthase kinase-3 beta isoform X1 [K03083; EC 2.7.11.26]
  SOS1 (105507449): son of sevenless homolog 1 [K03099]
  SOS2 (105522392): son of sevenless homolog 2 isoform X1 [K03099]
  TBP (105506676): transcription initiation factor TFIID TATA-box-binding protein [K03120]
  TBPL2 (105526002): transcription initiation factor TFIID TATA-box-binding protein [K03120]
  TBPL1 (105526196): transcription initiation factor TFIID TATA-box-binding protein [K03120]
  TNF (105513728): tumor necrosis factor [K03156]
  TNFRSF1A (105518659): tumor necrosis factor receptor superfamily member 1A [K03158]
  TRADD (105504584): tumor necrosis factor receptor type 1-associated DEATH domain protein [K03171]
  TRAF3 (105518439): TNF receptor-associated factor 3 isoform X1 [K03174]
  WNT1 (105507640): proto-oncogene Wnt-1 [K03209]
  PPP2R1B (105501007): serine/threonine-protein phosphatase 2A 65 kDa regulatory subunit A beta isoform isoform X1 [K03456]
  PPP2R1A (105514683): serine/threonine-protein phosphatase 2A 65 kDa regulatory subunit A alpha isoform [K03456]
  ATP6V0B (105514441): V-type proton ATPase 21 kDa proteolipid subunit isoform X1 [K03661]
  ATP6AP1 (105521644): V-type proton ATPase subunit S1 [K03662]
  VWF (105521211): von Willebrand factor [K03900]
  PARD3 (105521843): partitioning defective 3 homolog [K04237]
  PTGER4 (105513521): prostaglandin E receptor 4 [K04261]
  PRKACG (105516624): cAMP-dependent protein kinase catalytic subunit gamma [K04345; EC 2.7.11.11]
  PRKACA (105519745): cAMP-dependent protein kinase catalytic subunit alpha isoform X1 [K04345; EC 2.7.11.11]
  PRKACB (105521806): cAMP-dependent protein kinase catalytic subunit beta isoform X1 [K04345; EC 2.7.11.11]
  PPP2R2B (105504188): serine/threonine-protein phosphatase 2A 55 kDa regulatory subunit B beta isoform isoform X1 [K04354]
  PPP2R2C (105507054): protein phosphatase 2, regulatory subunit B, gamma isoform X1 [K04354]
  PPP2R2D (105511770): serine/threonine-protein phosphatase 2A 55 kDa regulatory subunit B delta isoform [K04354]
  PPP2R2A (105526564): serine/threonine-protein phosphatase 2A 55 kDa regulatory subunit B alpha isoform [K04354]
  EGF (105514419): pro-epidermal growth factor isoform X1 [K04357]
  EGFR (105500265): epidermal growth factor receptor [K04361; EC 2.7.10.1]
  GRB2 (105513930): growth factor receptor-bound protein 2 [K04364]
  RAF1 (105519101): RAF proto-oncogene serine/threonine-protein kinase isoform X1 [K04366; EC 2.7.11.1]
  MAP2K1 (105510526): dual specificity mitogen-activated protein kinase kinase 1 [K04368; EC 2.7.12.2]
  MAP2K2 (105512832): dual specificity mitogen-activated protein kinase kinase 2 [K04369; EC 2.7.12.2]
  MAPK3 (105505634): mitogen-activated protein kinase 3 isoform X1 [K04371; EC 2.7.11.24]
  MAPK1 (105515489): mitogen-activated protein kinase 1 [K04371; EC 2.7.11.24]
  PPP2CB (105513620): serine/threonine-protein phosphatase 2A catalytic subunit beta isoform [K04382; EC 3.1.3.16]
  PPP2CA (105518213): serine/threonine-protein phosphatase 2A catalytic subunit alpha isoform isoform X1 [K04382; EC 3.1.3.16]
  AXIN2 (105514689): axin-2 [K04385]
  FASLG (105526354): tumor necrosis factor ligand superfamily member 6 isoform X1 [K04389]
  FAS (105515921): tumor necrosis factor receptor superfamily member 6 isoform X1 [K04390]
  CDC42 (105505977): cell division control protein 42 homolog isoform X1 [K04393]
  CASP8 (105517408): caspase-8 isoform X1 [K04398; EC 3.4.22.61]
  TP53 (105523626): cellular tumor antigen p53 isoform X1 [K04451]
  AKT1 (105518411): RAC-alpha serine/threonine-protein kinase isoform X1 [K04456; EC 2.7.11.1]
  AKT2 (105519178): RAC-beta serine/threonine-protein kinase [K04456; EC 2.7.11.1]
  AKT3 (105521497): RAC-gamma serine/threonine-protein kinase isoform X1 [K04456; EC 2.7.11.1]
  CHUK (105507149): inhibitor of nuclear factor kappa-B kinase subunit alpha [K04467; EC 2.7.11.10]
  TCF7L1 (105527514): transcription factor 7-like 1 isoform X1 [K04490]
  TCF7L2 (105501828): transcription factor 7-like 2 [K04491]
  CREBBP (105517600): CREB-binding protein [K04498; EC 2.3.1.48]
  EP300 (105527738): LOW QUALITY PROTEIN: histone acetyltransferase p300 [K04498; EC 2.3.1.48]
  CCND1 (105512055): G1/S-specific cyclin-D1 isoform X1 [K04503]
  PSEN1 (105517190): presenilin-1 isoform X1 [K04505; EC 3.4.23.-]
  105506399: neuroendocrine secretory protein 55 [K04632]
  105506400: guanine nucleotide-binding protein G(s) subunit alpha isoform X1 [K04632]
  COMP (105500355): cartilage oligomeric matrix protein isoform X1 [K04659]
  THBS3 (105502035): thrombospondin-3 isoform X1 [K04659]
  THBS4 (105506252): thrombospondin-4 [K04659]
  RBL1 (105502609): retinoblastoma-like protein 1 [K04681]
  RPS6KB2 (105512091): ribosomal protein S6 kinase beta-2 [K04688; EC 2.7.11.1]
  RPS6KB1 (105520079): ribosomal protein S6 kinase beta-1 isoform X1 [K04688; EC 2.7.11.1]
  IRF9 (105503733): interferon regulatory factor 9 isoform X1 [K04693]
  ATM (105500980): serine-protein kinase ATM [K04728; EC 2.7.11.1]
  RELA (105512156): transcription factor p65 [K04735]
  PDGFRB (105504227): platelet-derived growth factor receptor beta isoform X1 [K05089; EC 2.7.10.1]
  IFNAR1 (105524762): interferon alpha/beta receptor 1 [K05130]
  IFNAR2 (105524754): interferon alpha/beta receptor 2 isoform X1 [K05131]
  TLR3 (105524325): toll-like receptor 3 [K05401]
  TBK1 (105502730): serine/threonine-protein kinase TBK1 [K05410; EC 2.7.11.10]
  IRF3 (105514764): interferon regulatory factor 3 isoform X1 [K05411]
  105503436: interferon alpha-1/13 [K05414]
  IFNA8 (105503438): interferon alpha-8 [K05414]
  IFNA2 (105503439): interferon alpha-2 [K05414]
  105503440: interferon alpha-1/13-like [K05414]
  105503441: interferon alpha-1/13-like [K05414]
  105503442: interferon alpha-6 [K05414]
  IFNA14 (105503444): interferon alpha-14 [K05414]
  105503445: interferon alpha-4 [K05414]
  105503446: interferon alpha-4-like [K05414]
  105503447: interferon alpha-17-like [K05414]
  105503449: interferon alpha-10 [K05414]
  IFNB1 (105503452): interferon beta [K05415]
  VEGFA (105524898): vascular endothelial growth factor A isoform X1 [K05448]
  MAGI1 (105515375): membrane-associated guanylate kinase, WW and PDZ domain-containing protein 1 isoform X1 [K05631]
  105511892: laminin subunit gamma-1 [K05635]
  LAMB1 (105516115): laminin subunit beta-1 [K05636]
  LAMA2 (105518612): laminin subunit alpha-2 [K05637]
  LAMA1 (105523104): laminin subunit alpha-1 [K05637]
  FN1 (105504788): fibronectin [K05717]
  ITGB1 (105521847): integrin beta-1 [K05719]
  PTK2 (105509031): focal adhesion kinase 1 [K05725; EC 2.7.10.2]
  PXN (105516369): paxillin isoform X1 [K05760]
  TICAM1 (105512851): TIR domain-containing adapter molecule 1 [K05842]
  CREB1 (105517357): cyclic AMP-responsive element-binding protein 1 isoform X1 [K05870]
  RFNG (105500659): beta-1,3-N-acetylglucosaminyltransferase radical fringe [K05948; EC 2.4.1.222]
  LFNG (105522438): LOW QUALITY PROTEIN: beta-1,3-N-acetylglucosaminyltransferase lunatic fringe [K05948; EC 2.4.1.222]
  MFNG (105527803): beta-1,3-N-acetylglucosaminyltransferase manic fringe isoform X1 [K05948; EC 2.4.1.222]
  JAG1 (105516599): protein jagged-1 [K06052]
  RBPJL (105502445): recombining binding protein suppressor of hairless-like protein isoform X1 [K06053]
  RBPJ (105507218): recombining binding protein suppressor of hairless isoform X1 [K06053]
  HES1 (105525534): transcription factor HES-1 [K06054]
  MAML2 (105500914): mastermind [K06061]
  MAML3 (105521575): mastermind [K06061]
  MAML1 (105521681): mastermind [K06061]
  HDAC2 (105506760): histone deacetylase 2 isoform X1 [K06067; EC 3.5.1.98]
  HDAC1 (105521274): histone deacetylase 1 [K06067; EC 3.5.1.98]
  PRKCI (105516724): protein kinase C iota type [K06069; EC 2.7.11.13]
  CRB3 (105512887): crumbs 3 [K06090]
  PALS1 (105517244): MAGUK p55 subfamily member 5 isoform X1 [K06091]
  PATJ (105511396): InaD-like protein [K06092]
  105502368: partitioning defective 6 homolog beta [K06093]
  105502369: partitioning defective 6 homolog beta-like [K06093]
  PARD6A (105504536): partitioning defective 6 homolog alpha isoform X1 [K06093]
  LLGL2 (105514207): lethal(2) giant larvae protein homolog 2 isoform X1 [K06094]
  LLGL1 (105525872): lethal(2) giant larvae protein homolog 1 [K06094]
  COL1A2 (105521049): collagen alpha-2(I) chain isoform X1 [K06236]
  COL1A1 (105524613): collagen alpha-1(I) chain [K06236]
  COL4A2 (105505899): collagen alpha-2(IV) chain [K06237]
  COL4A1 (105505963): collagen alpha-1(IV) chain [K06237]
  COL4A5 (105518615): collagen alpha-5(IV) chain isoform X1 [K06237]
  COL4A4 (105518868): collagen alpha-4(IV) chain [K06237]
  COL4A3 (105518869): collagen alpha-3(IV) chain [K06237]
  COL4A6 (105523763): collagen alpha-6(IV) chain [K06237]
  COL6A3 (105502917): collagen alpha-3(VI) chain isoform X1 [K06238]
  COL6A6 (105505747): collagen alpha-6(VI) chain [K06238]
  105505750: collagen alpha-4(VI) chain-like [K06238]
  COL6A5 (105505804): LOW QUALITY PROTEIN: collagen alpha-5(VI) chain [K06238]
  COL6A2 (105520448): collagen alpha-2(VI) chain [K06238]
  COL6A1 (105520489): collagen alpha-1(VI) chain [K06238]
  LAMA5 (105506417): LOW QUALITY PROTEIN: laminin subunit alpha-5 [K06240]
  LAMA3 (105509784): laminin subunit alpha-3 isoform X1 [K06240]
  LAMA4 (105506752): laminin subunit alpha-4 isoform X1 [K06241]
  LAMB2 (105509715): laminin subunit beta-2 [K06243]
  LAMB3 (105508979): laminin subunit beta-3 [K06244]
  LAMB4 (105516136): laminin subunit beta-4 [K06245]
  LAMC2 (105501365): laminin subunit gamma-2 [K06246]
  LAMC3 (105504146): laminin subunit gamma-3 [K06247]
  CHAD (105524618): chondroadherin [K06248]
  RELN (105501731): reelin [K06249; EC 3.4.21.-]
  SPP1 (105518722): osteopontin isoform X1 [K06250]
  VTN (105510824): vitronectin [K06251]
  TNXB (105513771): tenascin-X [K06252]
  TNC (105517531): tenascin isoform X1 [K06252]
  TNN (105526381): tenascin-N [K06252]
  TNR (105526385): tenascin-R [K06252]
  IBSP (105518724): bone sialoprotein 2 [K06253]
  ITGA2B (105510369): integrin alpha-IIb [K06476]
  ITGA1 (105509853): integrin alpha-1 [K06480]
  ITGA2 (105509855): integrin alpha-2 isoform X1 [K06481]
  ITGA3 (105524607): integrin alpha-3 [K06482]
  ITGA4 (105524239): integrin alpha-4 [K06483]
  ITGA5 (105503537): integrin alpha-5 [K06484]
  ITGA6 (105514539): integrin alpha-6 [K06485]
  ITGAV (105507806): integrin alpha-V isoform X1 [K06487]
  ITGB3 (105526547): integrin beta-3 [K06493]
  ITGB4 (105515230): integrin beta-4 isoform X1 [K06525]
  ITGA7 (105500580): integrin alpha-7 isoform X1 [K06583]
  ITGA8 (105506207): integrin alpha-8 isoform X1 [K06584]
  ITGA9 (105519885): integrin alpha-9 [K06585]
  ITGA10 (105518329): integrin alpha-10 isoform X1 [K06586]
  ITGA11 (105510513): integrin alpha-11 [K06587]
  ITGB5 (105517981): integrin beta-5 [K06588]
  ITGB6 (105515325): integrin beta-6 isoform X1 [K06589]
  ITGB7 (105503578): integrin beta-7 [K06590]
  ITGB8 (105513318): integrin beta-8 isoform X1 [K06591]
  RB1 (105510064): retinoblastoma-associated protein [K06618]
  CDKN1B (105520264): cyclin-dependent kinase inhibitor 1B isoform X1 [K06624]
  CDKN1A (105514162): cyclin-dependent kinase inhibitor 1 isoform X1 [K06625]
  CCNE2 (105508203): G1/S-specific cyclin-E2 isoform X1 [K06626]
  CCNE1 (105516826): G1/S-specific cyclin-E1 isoform X1 [K06626]
  CCNA1 (105512542): cyclin-A1 isoform X1 [K06627]
  CCNA2 (105516411): cyclin-A2 [K06627]
  ATR (105523299): serine/threonine-protein kinase ATR [K06640; EC 2.7.11.1]
  MDM2 (105502659): E3 ubiquitin-protein ligase Mdm2 isoform X1 [K06643; EC 2.3.2.27]
  105513804: HLA class I histocompatibility antigen, B-14 alpha chain-like [K06751]
  105513823: mamu class I histocompatibility antigen, alpha chain F-like isoform X1 [K06751]
  105513934: class I histocompatibility antigen, Gogo-B*0101 alpha chain-like isoform X1 [K06751]
  105513935: HLA class I histocompatibility antigen, B-14 alpha chain-like [K06751]
  105513936: LOW QUALITY PROTEIN: HLA class I histocompatibility antigen, B-15 alpha chain-like [K06751]
  105513982: LOW QUALITY PROTEIN: patr class I histocompatibility antigen, alpha chain E-like [K06751]
  105513984: LOW QUALITY PROTEIN: patr class I histocompatibility antigen, alpha chain E [K06751]
  105513986: HLA class I histocompatibility antigen, B-67 alpha chain-like [K06751]
  105513995: LOW QUALITY PROTEIN: histocompatibility antigen-related [K06751]
  FOXO1 (105512518): forkhead box protein O1 [K07201]
  MTOR (105507357): serine/threonine-protein kinase mTOR [K07203; EC 2.7.11.1]
  EIF4EBP1 (105525209): eukaryotic translation initiation factor 4E-binding protein 1 [K07205]
  TSC1 (105503993): hamartin isoform X1 [K07206]
  TSC2 (105526466): tuberin [K07207]
  RHEB (105511346): GTP-binding protein Rheb [K07208]
  IKBKB (105525125): inhibitor of nuclear factor kappa-B kinase subunit beta isoform X1 [K07209; EC 2.7.11.10]
  IKBKG (105527033): NF-kappa-B essential modulator [K07210]
  IKBKE (105509453): inhibitor of nuclear factor kappa-B kinase subunit epsilon [K07211; EC 2.7.11.10]
  KRAS (105515217): GTPase KRas isoform X1 [K07827]
  105504520: GTPase NRas [K07828]
  NRAS (105505387): GTPase NRas [K07828]
  COL9A3 (105506415): collagen alpha-3(IX) chain [K08131]
  COL9A2 (105521151): collagen alpha-2(IX) chain [K08131]
  COL9A1 (105522510): collagen alpha-1(IX) chain isoform X1 [K08131]
  CSNK1A1 (105504217): casein kinase I isoform alpha isoform X1 [K08957; EC 2.7.11.1]
  CSNK1A1L (105512534): casein kinase I isoform alpha-like [K08957; EC 2.7.11.1]
  CREB5 (105509398): cyclic AMP-responsive element-binding protein 5 isoform X1 [K09047]
  CREB3L4 (105501991): cyclic AMP-responsive element-binding protein 3-like protein 4 isoform X1 [K09048]
  CREB3L2 (105511389): cyclic AMP-responsive element-binding protein 3-like protein 2 [K09048]
  CREB3L3 (105512935): cyclic AMP-responsive element-binding protein 3-like protein 3 [K09048]
  CREB3 (105517772): cyclic AMP-responsive element-binding protein 3 [K09048]
  CREB3L1 (105527110): cyclic AMP-responsive element-binding protein 3-like protein 1 [K09048]
  HES6 (105502951): hairy and enhancer of split 2/6/7 [K09087]
  HEY1 (105508293): hairy/enhancer-of-split related with YRPW motif protein 1 isoform X1 [K09091]
  HEY2 (105513566): hairy/enhancer-of-split related with YRPW motif protein 2 isoform X1 [K09091]
  HEYL (105521173): hairy/enhancer-of-split related with YRPW motif-like protein isoform X1 [K09091]
  IRF1 (105518190): interferon regulatory factor 1 [K09444]
  CCND2 (105503930): G1/S-specific cyclin-D2 [K10151]
  CCND3 (105513014): G1/S-specific cyclin-D3 isoform X1 [K10152]
  TUBG2 (105502996): tubulin gamma [K10389]
  105503144: tubulin gamma [K10389]
  UBE3A (105512414): ubiquitin-protein ligase E3A isoform X1 [K10587; EC 2.3.2.26]
  UBR4 (105506056): E3 ubiquitin-protein ligase UBR4 [K10691; EC 2.3.2.27]
  TERT (105519702): telomerase reverse transcriptase [K11126; EC 2.7.7.49]
  JAK1 (105510845): tyrosine-protein kinase JAK1 [K11217; EC 2.7.10.2]
  TYK2 (105520874): non-receptor tyrosine-protein kinase TYK2 isoform X1 [K11219; EC 2.7.10.2]
  STAT1 (105507777): signal transducer and activator of transcription 1-alpha/beta isoform X1 [K11220]
  STAT2 (105500610): signal transducer and activator of transcription 2 [K11221]
  TADA3 (105519060): transcriptional adapter 3 [K11315]
  PPP2R3C (105500869): serine/threonine-protein phosphatase 2A regulatory subunit B'' subunit gamma [K11583]
  PPP2R3B (105513130): serine/threonine-protein phosphatase 2A regulatory subunit B'' subunit beta [K11583]
  PPP2R3A (105523363): serine/threonine-protein phosphatase 2A regulatory subunit B'' subunit alpha isoform X1 [K11583]
  PPP2R5A (105509327): LOW QUALITY PROTEIN: serine/threonine-protein phosphatase 2A 56 kDa regulatory subunit alpha isoform [K11584]
  PPP2R5B (105512191): serine/threonine-protein phosphatase 2A 56 kDa regulatory subunit beta isoform [K11584]
  PPP2R5C (105518448): serine/threonine-protein phosphatase 2A 56 kDa regulatory subunit gamma isoform isoform X1 [K11584]
  PPP2R5D (105524923): serine/threonine-protein phosphatase 2A 56 kDa regulatory subunit delta isoform isoform X1 [K11584]
  PPP2R5E (105526061): LOW QUALITY PROTEIN: serine/threonine-protein phosphatase 2A 56 kDa regulatory subunit epsilon isoform [K11584]
  CHD4 (105518778): chromodomain-helicase-DNA-binding protein 4 [K11643; EC 5.6.2.-]
  PTGS2 (105506149): prostaglandin G/H synthase 2 [K11987; EC 1.14.99.1]
  DLG2 (105509326): discs large protein 2 [K12075]
  DLG1 (105525518): disks large protein 1 [K12076]
  ISG15 (105522006): ubiquitin-like protein ISG15 isoform X1 [K12159]
  NFX1 (105500867): transcriptional repressor NF-X1 [K12236]
  NHERF1 (105509876): sodium/hydrogen exchange regulatory cofactor NHE-RF1 [K13365]
  BCAP31 (105521620): B-cell receptor-associated protein 31 [K14009]
  BAK1 (105514219): bcl-2 homologous antagonist/killer isoform X1 [K14021]
  OASL (105516345): 2'-5'-oligoadenylate synthase-like protein [K14608]
  MX2 (105520373): interferon-induced GTP-binding protein Mx2 [K14754]
  MX1 (105520374): interferon-induced GTP-binding protein Mx1 [K14754]
  SCRIB (105508989): protein scribble [K16175]
  EIF2AK2 (105507534): interferon-induced, double-stranded RNA-activated protein kinase [K16195; EC 2.7.11.1]
  RBL2 (105514935): retinoblastoma-like protein 2 isoform X1 [K16332]
  THBS1 (105504981): thrombospondin-1 [K16857]
  E2F1 (105525035): transcription factor E2F1 [K17454]
  PRKCZ (105503943): protein kinase C zeta type [K18952; EC 2.7.11.13]
  COL2A1 (105507669): collagen alpha-1(II) chain isoform X1 [K19719]
  NOTCH2 (105505250): neurogenic locus notch homolog protein 2 [K20994]
  NOTCH3 (105519866): neurogenic locus notch homolog protein 3 [K20995]
  NOTCH4 (105513776): neurogenic locus notch homolog protein 4 isoform X1 [K20996]
  DLG3 (105512621): discs large protein 3 [K21098]
